Organism: Trametes cinnabarina. Proteins placed by automatic annotation (unreviewed entries).

Sub-pathway: L-glutamate from 2-oxoglutarate and L-glutamine (NAD(+) route)
Step 1 of 1: glutamate synthase (NADH) (EC 1.4.1.14). Genes: BN946_scf185002.g75 (A0A060SEV6)
  2 L-glutamate + NAD(+) = L-glutamine + 2-oxoglutarate + NADH + H(+) [RHEA:13753]

Pathway: L-glutamate biosynthesis via GLT pathway (amino-acid biosynthesis) in Trametes cinnabarina.
